A KEGG organism pathway
Organism: Solea senegalensis (Senegalese sole) (Eukaryotes > Animals > Fishes > other Teleostei)
Projected from a reference pathway through KEGG orthologs, so not all of it need apply to this organism.

## Interactions and regulation (reference wiring, genes placed by orthology)
* Key: -> activation, -| inhibition, => induced expression, =| repressed expression, --- binding, -+- dissociation, ..> indirect effect, -/- lost interaction, ... state change.
* slc8a3 group (slc8a3, slc8a2b, slc8a2a, slc8a4a, 122781596 [SLC8A], 122762822 [SLC8A], 122782294 [SLC8A], 122767277 [SLC8A]) is linked to Sodium cation and Calcium cation (relation type not given)
* Calcium cation is linked to plcd1a group (plcd1a, plcd3a, plcd3b, 122776474 [PLCD], 122784713 [PLCD], 122759017 [PLCD], 122774430 [PLCD]) and mcu (relation type not given)
* plcd1a group is linked to itpr1b group (itpr1b, itpr2, itpr3, 122768475 [ITPR1]) via D-myo-Inositol 1,4,5-trisphosphate
* plcd1a group is linked to prkcab group (prkcab, prkcbb, prkcg, 122771238 [PRKCA], 122770953 [PRKCB]) via Diacylglycerol
* itpr1b group is linked to Calcium cation (relation type not given)
* prkcab group is linked to Calcium cation (relation type not given)
* chrm3b group (chrm3b, chrm3a, chrm5a, chrm5b, adrb1, adrb2a, adrb3a, drd1b, hrh2b, htr4, htr5ab, htr6, htr7c, adora2aa, adora2b, drd5a, 122779785 [ADRB2], 122770487 [DRD1], 122778405 [DRD1], 122778245 [HRH2], si:dkey-247m21.3, 122770966 [HTR4], 122787100 [ADORA2A], 122774370 [ADORA2B], 122759583 [DRD5]) -> gnas group (gnas, 122767567 [GNAS], 122781178 [GNAL], 122772474 [GNAL])
* gnas group -> adcy1a group (adcy1a, adcy2b, adcy2a, adcy3a, adcy7, adcy8, adcy9a, 122771664 [ADCY1], si:dkey-206f10.1, 122784928 [ADCY9])
* adcy1a group is linked to prkacba group (prkacba, prkacab, prkacbb, prkacaa) via 3',5'-Cyclic AMP
* prkacba group -| pln1 (phosphorylation)
* pln1 -| atp2a2a group (atp2a2a, atp2a2b, atp2a1, atp2a3, atp2a1l, si:dkey-28b4.8)
* atp2a2a group is linked to Calcium cation (relation type not given)
* atp2b3b group (atp2b3b, atp2b1a, atp2b2, 122768721 [ATP2B], 122775848 [ATP2B]) is linked to Calcium cation (relation type not given)
* stim1a group (stim1a, stim2b, 122779131 [STIM1], 122770423 [STIM2]) -> orai1b/orai2/122769102 [ORAI1]
* orai1b/orai2/122769102 [ORAI1] is linked to Calcium cation (relation type not given)
* 122773206 [SLN] -| atp2a2a group
* The complex of vdac1 group (vdac1, vdac3, 122781732 [VDAC2], 122781733 [VDAC2], 122759048 [VDAC2], 122784259 [VDAC3]) + 122760012 [PPIF] group (122760012 [PPIF], 122781702 [PPIF], 122765017 [PPIF], 122759368 [PPIF], 122785705 [PPIF]) + slc25a4 group (slc25a4, slc25a5, 122766319 [SLC25A4S], si:dkey-251i10.1) is linked to Calcium cation (relation type not given)
* tnnc1a group (tnnc1a, tnnc2.2, 122776713 [TNNC1], 122777316 [TNNC2]) is linked to Calcium cation (relation type not given)
* cacna1c group (cacna1c, cacna1da, cacna1fb, cacna1fa, 122777142 [CACNA1D], 122760459 [CACNA1S], 122768110 [CACNA1S]) is linked to Calcium cation (relation type not given)
* cacna1c group -> ryr1b group (ryr1b, ryr1a, ryr2a, ryr3, 122782213 [RYR2], 122782677 [RYR3])
* ryr1b group is linked to Calcium cation (relation type not given)
* cacna1aa group (cacna1aa, cacna1ba, cacna1ea, 122770849 [CACNA1A], 122758028 [CACNA1B], 122777467 [CACNA1E]) is linked to Calcium cation (relation type not given)
* cacna1ha group (cacna1ha, cacna1ia, 122760011 [CACNA1G], 122770945 [CACNA1I]) is linked to Calcium cation (relation type not given)
* grin1b group (grin1b, grin1a, grin2aa, grin2bb, grin2ba, grin2ca, grin2da, grin2db, grin3a, grin3bb, p2rx1, p2rx2, p2rx3b, p2rx3a, p2rx5, 122786577 [CHRNA7], 122770489 [CHRNA7], 122778102 [CHRNA7], 122772604 [CHRNA7], 122774326 [CHRNA7], 122759490 [GRIN2C], 122783311 [GRIN3B], 122770109 [P2RX4], 122773089 [P2RX5]) is linked to Calcium cation (relation type not given)
* 122759384 [HRC] --- 122783869 [TRDN]
* 122759384 [HRC] --- atp2a2a group
* phkg2 group (phkg2, phkb, phka2, phka1a, 122760604 [PHKG]) --- calm2a group (calm2a, calml4a, calm3a, 122768619 [CALM], 122775840 [CALM], 122782973 [CALM], 122783960 [CALM], 122778620 [CALM])
* calm2a group -> mylk4b group (mylk4b, mylk4a, mylk5, 122759250 [MYLK], 122786945 [MYLK]); pde1ca group (pde1ca, pde1cb, 122768743 [PDE1], 122760832 [PDE1]); adcy3a group (adcy1a, adcy3a, adcy8, 122771664 [ADCY1], si:dkey-206f10.1)
* calm2a group is linked to Calcium cation (relation type not given)
* calm2a group --- nos1
* ppp3cca group (ppp3cca, ppp3cb, ppp3ccb, ppp3ca, ppp3r1b, 122765879 [PPP3C], 122781544 [PPP3R]) --- calm2a group
* ppp3cca group -> nfatc1 group (nfatc1, nfatc2a, nfatc4, 122775063 [NFATC1], 122767575 [NFATC2], 122762476 [NFATC3], 122764778 [NFATC3], 122772618 [NFATC3], 122778828 [NFATC3]); tfeb (dephosphorylation)
* camk1a group (camk1a, camk1da, camk1b, camk2b1, camk2g2, camk2d2, 122777763 [CAMK1], 122767817 [CAMK1], 122783734 [CAMK2], 122766468 [CAMK2], 122759364 [CAMK2], 122780179 [CAMK2], si:ch73-60h1.1) --- calm2a group
* egf group (egf, tgfa, pdgfab, pdgfba, pdgfc, pdgfd, fgf2, fgf22, fgf4, fgf17, fgf3, fgf8a, fgf9, fgf8b, fgf7, fgf18a, fgf20b, fgf10a, fgf16, fgf24, fgf19, fgf21, fgf23, vegfaa, vegfab, vegfba, vegfc, ngfb, hgfb, hgfa, mst1, gdnfa, 122770440 [PDGFA], 122760023 [FGF1], 122762527 [FGF1], 122769127 [FGF], 122776528 [FGF], 122771229 [FGF], 122765726 [FGF], 122775523 [FGF23], 122765454 [VEGFC_D], 122777529 [NGFB], 122777552 [NGFB], 122769204 [GDNF]) -> egfra group (egfra, erbb2, erbb3b, erbb3a, pdgfra, pdgfrb, fgfr1a, fgfr2, fgfr3, fgfr4, kdrl, flt4, kdr, ntrk1, ntrk2a, ntrk2b, met, ret, 122769592 [EGFR], 122764218 [ERBB4], 122765406 [ERBB4], 122762812 [PDGFRB], 122764198 [FGFR1], si:ch211-167j9.5, 122761896 [NTRK3], 122776392 [NTRK3], 122768575 [MST1R], 122768096 [MST1R])
* egfra group -> plcg1/122781292 [PLCG1]
* plcg1/122781292 [PLCG1] is linked to itpr1b group via D-myo-Inositol 1,4,5-trisphosphate
* plcg1/122781292 [PLCG1] is linked to prkcab group via Diacylglycerol
* f2r group (f2r, bdkrb1, bdkrb2, chrm3b, chrm2a, chrm3a, adra1aa, adra1d, hrh1, htr2b, htr2cl1, agtr1b, grpr, cckbrb, cckar, cxcr4a, ednraa, ednrba, ntsr1, tacr1a, tacr2, tacr3l, tacr3a, oxtra, lhcgr, ptger1a, ptger1c, ptger1b, ptger3, ptgfr, tbxa2r, ptafr, trhr2, trhra, trhrb, ltb4r2b, cysltr1, grm1a, grm5a, 122787083 [F2R], si:dkey-63b1.1, 122776242 [CHRM2], 122758435 [ADRA1A], 122778936 [ADRA1B], 122765583 [GRPR], 122765466 [CCKAR], 122784942 [CXCR4], 122762523 [EDNRA], 122771089 [EDNRA], 122765441 [EDNRB], 122778644 [EDNRB], 122761463 [TACR1], 122775472 [AVPR1A], 122766016 [AVPR1A], 122768849 [OXTR], 122781549 [LHCGR], 122777575 [TRHR], 122766904 [CYSLTR1], 122782935 [GRM1], 122765056 [GRM5]) -> gna14a group (gna14a, 122769267 [GNAQ], 122757985 [GNAQ], 122780589 [GNA11], 122782615 [GNA11], 122780952 [GNA15])
* gna14a group -> plcb2 group (plcb2, plcb3, 122781695 [PLCB], 122783981 [PLCB], 122784068 [PLCB])
* plcb2 group is linked to itpr1b group via D-myo-Inositol 1,4,5-trisphosphate
* plcb2 group is linked to prkcab group via Diacylglycerol
* 122783119 [TRBV] -> plcg1/122781292 [PLCG1]
* plce1 is linked to itpr1b group via D-myo-Inositol 1,4,5-trisphosphate
* plce1 is linked to prkcab group via Diacylglycerol
* plce1 is linked to 3',5'-Cyclic AMP (relation type not given)
* casq1b group (casq1b, casq2, 122775060 [CASQ1], 122762190 [CASQ2]) --- the complex of 122783869 [TRDN] + asph/122780483 [ASPH]/122768290 [ASPH] + ryr1b group
* ptk2bb is linked to Calcium cation (relation type not given)
* 122766606 [CD38]/122766860 [CD38] is linked to ryr1b group via Cyclic ADP-ribose
* 122766606 [CD38]/122766860 [CD38] is linked to ATP and NADH (relation type not given)
* 122766606 [CD38]/122766860 [CD38] is linked to tpcn1/tpcn2 via Nicotinic acid adenine dinucleotide phosphate
* tpcn1/tpcn2 is linked to Calcium cation (relation type not given)
* sphk2/122770984 [SPHK]/122785854 [SPHK] is linked to Sphingosine 1-phosphate (relation type not given)
* 1-Phosphatidyl-1D-myo-inositol 3,5-bisphosphate is linked to tpcn1/tpcn2 and mcoln2 group (mcoln2, mcoln3b, mcoln3a, 122771639 [MCOLN1], 122785781 [MCOLN1], 122759985 [MCOLN3]) (relation type not given)
* mcoln2 group is linked to Calcium cation (relation type not given)
* itpka group (itpka, itpkb, itpkcb, si:ch73-22a13.3) is linked to Calcium cation (relation type not given)

## Genes
* 122781596: sodium/calcium exchanger 1-like [K05849]
* 122762822: sodium/calcium exchanger 1-like isoform X1 [K05849]
* 122782294: sodium/calcium exchanger 1-like [K05849]
* slc8a3 (122782622): sodium/calcium exchanger 3 [K05849]
* slc8a2b (122773169): sodium/calcium exchanger 2b [K05849]
* 122767277: sodium/calcium exchanger 3-like isoform X1 [K05849]
* slc8a2a (122780107): sodium/calcium exchanger 2a [K05849]
* slc8a4a (122780239): solute carrier family 8 member 4a [K05849]
* 122768721: plasma membrane calcium-transporting ATPase 1-like isoform X1 [K05850; EC 7.2.2.10]
* 122775848: plasma membrane calcium-transporting ATPase 1-like [K05850; EC 7.2.2.10]
* atp2b3b (122776930): plasma membrane calcium-transporting ATPase 3b isoform X1 [K05850; EC 7.2.2.10]
* atp2b1a (122766804): plasma membrane calcium-transporting ATPase 1a isoform X1 [K05850; EC 7.2.2.10]
* atp2b2 (122768252): plasma membrane calcium-transporting ATPase 2 isoform X1 [K05850; EC 7.2.2.10]
* chrm3b (122759409): muscarinic acetylcholine receptor M3 [K04129]
* chrm3a (122781451): muscarinic acetylcholine receptor M3 isoform X1 [K04131]
* chrm5a (122782771): muscarinic acetylcholine receptor M5a [K04133]
* chrm5b (122784058): muscarinic acetylcholine receptor M5b [K04133]
* adora2aa (122769046): adenosine A2a receptor a [K04266]
* 122787100: adenosine receptor A2a-like [K04266]
* adora2b (122779715): adenosine receptor A2b [K04267]
* 122774370: adenosine receptor A1-like [K04267]
* adrb1 (122759026): beta-1 adrenergic receptor [K04141]
* adrb2a (122777991): adrenoceptor beta 2, surface a [K04142]
* 122779785: beta-2 adrenergic receptor-like isoform X1 [K04142]
* adrb3a (122769054): adrenoceptor beta 3a [K04143]
* 122770487: D(1) dopamine receptor-like [K04144]
* 122778405: D(1) dopamine receptor-like [K04144]
* drd1b (122780233): dopamine receptor D1b [K04144]
* drd5a (122767718): D(1B) dopamine receptor [K05840]
* 122759583: D(5)-like dopamine receptor [K05840]
* 122778245: histamine H2 receptor-like [K04150]
* hrh2b (122779933): histamine receptor H2b isoform X1 [K04150]
* si:dkey-247m21.3 (122787046): 5-hydroxytryptamine receptor 4 [K04160]
* 122770966: 5-hydroxytryptamine receptor 4 [K04160]
* htr4 (122778107): 5-hydroxytryptamine receptor 4 isoform X1 [K04160]
* htr5ab (122765289): 5-hydroxytryptamine (serotonin) receptor 5A, genome duplicate b [K04161]
* htr6 (122777604): 5-hydroxytryptamine receptor 6 [K04162]
* htr7c (122769245): 5-hydroxytryptamine receptor 7 [K04163]
* gnas (122777431): guanine nucleotide-binding protein G(s) subunit alpha [K04632]
* 122767567: guanine nucleotide-binding protein G(s) subunit alpha-like isoform X1 [K04632]
* 122781178: guanine nucleotide-binding protein G(olf) subunit alpha-like isoform X1 [K04633]
* 122772474: guanine nucleotide-binding protein G(olf) subunit alpha isoform X1 [K04633]
* adcy1a (122780642): adenylate cyclase type 1 isoform X1 [K08041; EC 4.6.1.1]
* 122771664: adenylate cyclase type 1-like isoform X1 [K08041; EC 4.6.1.1]
* adcy2b (122786587): adenylate cyclase type 2b isoform X1 [K08042; EC 4.6.1.1]
* adcy2a (122774912): adenylate cyclase type 2 isoform X1 [K08042; EC 4.6.1.1]
* adcy3a (122774154): adenylate cyclase type 3 [K08043; EC 4.6.1.1]
* adcy7 (122772187): adenylate cyclase type 7 isoform X1 [K08047; EC 4.6.1.1]
* adcy8 (122762475): LOW QUALITY PROTEIN: adenylate cyclase type 8 [K08048; EC 4.6.1.1]
* si:dkey-206f10.1 (122783786): adenylate cyclase type 8 [K08048; EC 4.6.1.1]
* adcy9a (122771216): adenylate cyclase type 9 [K08049; EC 4.6.1.1]
* 122784928: adenylate cyclase type 9-like isoform X1 [K08049; EC 4.6.1.1]
* prkacba (122780814): protein kinase, cAMP-dependent, catalytic, beta a isoform X1 [K04345; EC 2.7.11.11]
* prkacab (122771368): cAMP-dependent protein kinase catalytic subunit alpha [K04345; EC 2.7.11.11]
* prkacbb (122772674): protein kinase, cAMP-dependent, catalytic, beta b isoform X1 [K04345; EC 2.7.11.11]
* prkacaa (122785644): protein kinase, cAMP-dependent, catalytic, alpha, genome duplicate a isoform X1 [K04345; EC 2.7.11.11]
* pln1 (122785164): cardiac phospholamban [K05852]
* 122773206: sarcolipin [K22642]
* atp2a2a (122769318): sarcoplasmic/endoplasmic reticulum calcium ATPase 2 isoform X1 [K05853; EC 7.2.2.10]
* si:dkey-28b4.8 (122770873): sarcoplasmic/endoplasmic reticulum calcium ATPase 2 isoform X1 [K05853; EC 7.2.2.10]
* atp2a2b (122758238): sarcoplasmic/endoplasmic reticulum calcium ATPase 2b [K05853; EC 7.2.2.10]
* atp2a1 (122785090): sarcoplasmic/endoplasmic reticulum calcium ATPase 1 isoform X1 [K05853; EC 7.2.2.10]
* atp2a3 (122779537): sarcoplasmic/endoplasmic reticulum calcium ATPase 1 isoform X1 [K05853; EC 7.2.2.10]
* atp2a1l (122759220): ATPase sarcoplasmic/endoplasmic reticulum Ca2+ transporting 1, like isoform X1 [K05853; EC 7.2.2.10]
* 122759384: cilia- and flagella-associated protein 251 isoform X1 [K23450]
* stim1a (122780669): stromal interaction molecule 1a [K16059]
* 122779131: stromal interaction molecule 1-like isoform X1 [K16059]
* 122770423: stromal interaction molecule 2-like isoform X1 [K18196]
* stim2b (122766433): stromal interaction molecule 2 isoform X1 [K18196]
* 122769102: calcium release-activated calcium channel protein 1-like [K16056]
* orai1b (122758731): calcium release-activated calcium channel protein 1 [K16056]
* orai2 (122780184): protein orai-2 [K16057]
* cacna1c (122767001): voltage-dependent L-type calcium channel subunit alpha-1C [K04850]
* 122777142: voltage-dependent L-type calcium channel subunit alpha-1D-like isoform X1 [K04851]
* cacna1da (122767592): calcium channel, voltage-dependent, L type, alpha 1D subunit, a isoform X1 [K04851]
* cacna1fb (122776983): calcium channel, voltage-dependent, L type, alpha 1F subunit isoform X1 [K04853]
* cacna1fa (122777519): voltage-dependent L-type calcium channel subunit alpha-1D [K04853]
* 122760459: dihydropyridine-sensitive L-type skeletal muscle calcium channel subunit alpha-1-like [K04857]
* 122768110: dihydropyridine-sensitive L-type skeletal muscle calcium channel subunit alpha-1-like isoform X1 [K04857]
* 122770849: LOW QUALITY PROTEIN: voltage-dependent P/Q-type calcium channel subunit alpha-1A-like [K04344]
* cacna1aa (122785004): voltage-dependent P/Q-type calcium channel subunit alpha-1A isoform X1 [K04344]
* cacna1ba (122769886): calcium channel, voltage-dependent, N type, alpha 1B subunit, a isoform X1 [K04849]
* 122758028: voltage-dependent N-type calcium channel subunit alpha-1B-like isoform X1 [K04849]
* cacna1ea (122780700): voltage-dependent R-type calcium channel subunit alpha-1E isoform X1 [K04852]
* 122777467: LOW QUALITY PROTEIN: voltage-dependent R-type calcium channel subunit alpha-1E-like [K04852]
* 122760011: voltage-dependent T-type calcium channel subunit alpha-1G-like isoform X1 [K04854]
* cacna1ha (122785079): voltage-dependent T-type calcium channel subunit alpha-1I [K04855]
* 122770945: voltage-dependent T-type calcium channel subunit alpha-1I-like [K04856]
* cacna1ia (122784946): voltage-dependent T-type calcium channel subunit alpha-1I isoform X1 [K04856]
* 122786577: CHRNA7-FAM7A fusion protein-like [K04809]
* 122770489: neuronal acetylcholine receptor subunit alpha-7-like [K04809]
* 122778102: neuronal acetylcholine receptor subunit alpha-7-like [K04809]
* 122772604: neuronal acetylcholine receptor subunit alpha-7-like [K04809]
* 122774326: neuronal acetylcholine receptor subunit alpha-7-like [K04809]
* grin1b (122769313): glutamate receptor ionotropic, NMDA 1b isoform X1 [K05208]
* grin1a (122758318): glutamate receptor ionotropic, NMDA 1a isoform X1 [K05208]
* grin2aa (122785109): glutamate receptor ionotropic, NMDA 2A isoform X1 [K05209]
* grin2bb (122771497): glutamate receptor, ionotropic, N-methyl D-aspartate 2B, genome duplicate b isoform X1 [K05210]
* grin2ba (122785653): glutamate receptor ionotropic, NMDA 2B [K05210]
* grin2ca (122784664): glutamate receptor, ionotropic, N-methyl D-aspartate 2Ca [K05211]
* 122759490: glutamate receptor ionotropic, NMDA 2C-like [K05211]
* grin2da (122786647): glutamate receptor ionotropic, NMDA 2D [K05212]
* grin2db (122775037): glutamate receptor ionotropic, NMDA 2D isoform X1 [K05212]
* grin3a (122757992): glutamate receptor ionotropic, NMDA 3A [K05213]
* grin3bb (122780457): glutamate receptor ionotropic, NMDA 3B [K05214]
* 122783311: glutamate receptor ionotropic, NMDA 3B-like [K05214]
* p2rx1 (122779284): P2X purinoceptor 1 isoform X1 [K05215]
* p2rx2 (122769846): P2X purinoceptor 2 [K05216]
* p2rx3b (122770693): P2X purinoceptor 3b [K05217]
* p2rx3a (122778955): P2X purinoceptor 3a [K05217]
* 122770109: P2X purinoceptor 4-like [K05218]
* 122773089: P2X purinoceptor 5-like [K05219]
* p2rx5 (122779539): P2X purinoceptor 5 [K05219]
* ryr1b (122773170): ryanodine receptor 1b [K04961]
* ryr1a (122779385): ryanodine receptor 1 isoform X1 [K04961]
* 122782213: ryanodine receptor 2-like [K04962]
* ryr2a (122759400): ryanodine receptor 2 isoform X1 [K04962]
* 122782677: ryanodine receptor 3-like isoform X1 [K04963]
* ryr3 (122784057): ryanodine receptor 3 [K04963]
* 122783869: triadin-like isoform X1 [K23449]
* 122775060: LOW QUALITY PROTEIN: calsequestrin-1-like [K23468]
* casq1b (122765889): calsequestrin-1b isoform X1 [K23468]
* 122762190: calsequestrin-2-like [K23445]
* casq2 (122784789): calsequestrin-2 [K23445]
* 122780483: aspartyl/asparaginyl beta-hydroxylase-like [K00476; EC 1.14.11.16]
* asph (122777016): aspartyl/asparaginyl beta-hydroxylase [K00476; EC 1.14.11.16]
* 122768290: caldesmon-like [K00476; EC 1.14.11.16]
* cysltr1 (122778224): cysteinyl leukotriene receptor 1 [K04322]
* 122766904: cysteinyl leukotriene receptor 2-like [K04322]
* 122776242: muscarinic acetylcholine receptor M2-like [K04130]
* chrm2a (122767307): muscarinic acetylcholine receptor M2a [K04130]
* adra1aa (122769083): adrenoceptor alpha 1Aa [K04135]
* 122758435: alpha-1A adrenergic receptor-like [K04135]
* 122778936: alpha-1A adrenergic receptor-like [K04136]
* adra1d (122770638): alpha-1D adrenergic receptor [K04137]
* agtr1b (122773663): type-1 angiotensin II receptor [K04166]
* 122762523: endothelin receptor type B-like isoform X1 [K04197]
* 122771089: endothelin receptor type B-like isoform X1 [K04197]
* ednraa (122771469): endothelin receptor type Aa [K04197]
* ednrba (122781993): endothelin receptor Ba [K04198]
* 122765441: endothelin receptor type B-like [K04198]
* 122778644: endothelin receptor type B-like [K04198]
* 122787083: proteinase-activated receptor 1-like [K03914]
* f2r (122769783): proteinase-activated receptor 1 [K03914]
* 122782935: metabotropic glutamate receptor 1-like [K04603]
* grm1a (122784448): metabotropic glutamate receptor 1 isoform X1 [K04603]
* 122765056: metabotropic glutamate receptor 5-like [K04604]
* grm5a (122779547): glutamate receptor, metabotropic 5a [K04604]
* 122765583: gastrin-releasing peptide receptor-like [K04169]
* grpr (122772719): gastrin-releasing peptide receptor [K04169]
* hrh1 (122768567): histamine H1 receptor [K04149]
* htr2b (122780693): 5-hydroxytryptamine receptor 2B [K04157]
* htr2cl1 (122765779): 5-hydroxytryptamine (serotonin) receptor 2C, G protein-coupled-like 1 [K04157]
* 122781549: LOW QUALITY PROTEIN: lutropin-choriogonadotropic hormone receptor-like [K04248]
* lhcgr (122782142): lutropin-choriogonadotropic hormone receptor [K04248]
* ntsr1 (122777596): neurotensin receptor type 1 [K04211]
* 122768849: isotocin receptor-like [K04229]
* oxtra (122768857): oxytocin receptor [K04229]
* 122775472: arg8-vasotocin receptor-like [K04226]
* 122766016: arg8-vasotocin receptor-like isoform X1 [K04226]
* ltb4r2b (122781944): leukotriene B4 receptor 2b [K04297]
* ptafr (122782450): platelet-activating factor receptor [K04279]
* ptger1a (122771379): prostaglandin E receptor 1a (subtype EP1) [K04258]
* ptger1c (122785571): prostaglandin E receptor 1c (subtype EP1) [K04258]
* ptger1b (122785897): prostaglandin E receptor 1b (subtype EP1) [K04258]
* ptger3 (122780854): prostaglandin E2 receptor EP3 subtype [K04260]
* ptgfr (122781329): prostaglandin F2-alpha receptor [K04262]
* si:dkey-63b1.1 (122762515): B2 bradykinin receptor [K03916]
* bdkrb1 (122783191): B1 bradykinin receptor [K03916]
* bdkrb2 (122783213): B2 bradykinin receptor [K03916]
* 122761463: substance-P receptor-like [K04222]
* tacr1a (122770163): tachykinin receptor 1a [K04222]
* tacr2 (122772052): substance-K receptor isoform X1 [K04223]
* tacr3l (122770508): tachykinin receptor 3-like [K04224]
* tacr3a (122771241): tachykinin receptor 3a isoform X1 [K04224]
* tbxa2r (122781343): thromboxane A2 receptor isoform X1 [K04264]
* trhr2 (122775552): thyrotropin releasing hormone receptor 2 [K04282]
* 122777575: thyrotropin-releasing hormone receptor-like [K04282]
* trhra (122774275): thyrotropin-releasing hormone receptor [K04282]
* trhrb (122786085): thyrotropin-releasing hormone receptor b [K04282]
* cckbrb (122783254): cholecystokinin receptor [K04194]
* 122765466: cholecystokinin receptor-like [K04194]
* cckar (122765886): cholecystokinin receptor type A [K04194]
* cxcr4a (122761245): C-X-C chemokine receptor type 4a [K04189]
* 122784942: C-X-C chemokine receptor type 4-like [K04189]
* 122769267: guanine nucleotide-binding protein G(q) subunit alpha [K04634]
* 122757985: guanine nucleotide-binding protein G(q) subunit alpha-like [K04634]
* 122780589: guanine nucleotide-binding protein G(q) subunit alpha-like isoform X1 [K04635]
* 122782615: guanine nucleotide-binding protein G(q) subunit alpha-like isoform X1 [K04635]
* gna14a (122769270): guanine nucleotide-binding protein subunit alpha-14 [K04636]
* 122780952: guanine nucleotide-binding protein subunit alpha-11-like [K04637]
* egf (122778301): pro-epidermal growth factor [K04357]
* tgfa (122768083): protransforming growth factor alpha [K08774]
* 122770440: platelet-derived growth factor subunit A-like [K04359]
* pdgfab (122785574): platelet-derived growth factor alpha polypeptide b [K04359]
* pdgfba (122771409): bromodomain-containing protein 4 isoform X1 [K17386]
* pdgfc (122778939): platelet-derived growth factor C [K05450]
* pdgfd (122773477): platelet-derived growth factor D [K05450]
* 122760023: putative fibroblast growth factor 1 [K18496]
* 122762527: putative fibroblast growth factor 1 [K18496]
* fgf2 (122778971): fibroblast growth factor 2 [K18497]
* fgf22 (122780497): fibroblast growth factor 22 [K04358]
* 122769127: fibroblast growth factor 10-like [K04358]
* fgf4 (122775527): fibroblast growth factor 4 isoform X1 [K04358]
* fgf17 (122769879): fibroblast growth factor 17 [K04358]
* fgf3 (122776140): fibroblast growth factor 3 [K04358]
* fgf8a (122782010): fibroblast growth factor 8 [K04358]
* 122776528: fibroblast growth factor 4B-like [K04358]
* 122771229: fibroblast growth factor 20-like [K04358]
* fgf9 (122765292): fibroblast growth factor 4A [K04358]
* fgf8b (122771557): fibroblast growth factor 8b [K04358]
* 122765726: fibroblast growth factor 6-like [K04358]
* fgf7 (122772024): fibroblast growth factor 7 [K04358]
* fgf18a (122778079): fibroblast growth factor 18a isoform X1 [K04358]
* fgf20b (122778135): fibroblast growth factor 20b [K04358]
* fgf10a (122757989): fibroblast growth factor 10a [K04358]
* fgf16 (122778178): fibroblast growth factor 16 isoform X1 [K04358]
* fgf24 (122778738): fibroblast growth factor 24 isoform X1 [K04358]
* fgf19 (122776286): fibroblast growth factor 19 [K22603]
* fgf21 (122759297): fibroblast growth factor 21 [K22429]
* 122775523: fibroblast growth factor 23-like [K22428]
* fgf23 (122765723): fibroblast growth factor 23 [K22428]
* vegfaa (122774919): vascular endothelial growth factor A-A isoform X1 [K05448]
* vegfab (122783992): vascular endothelial growth factor Ab [K05448]
* vegfba (122778869): vascular endothelial growth factor A isoform X1 [K05448]
* vegfc (122770884): vascular endothelial growth factor C [K05449]
* 122765454: vascular endothelial growth factor C-like [K05449]
* 122777529: nerve growth factor-like [K02582]
* 122777552: neurotrophin-7-like [K02582]
* ngfb (122767822): nerve growth factor [K02582]
* hgfb (122776532): hepatocyte growth factor isoform X1 [K05460]
* hgfa (122765767): hepatocyte growth factor a [K05460]
* mst1 (122767684): hepatocyte growth factor-like protein [K23441]
* 122769204: glial cell line-derived neurotrophic factor-like [K05452]
* gdnfa (122758006): glial cell line-derived neurotrophic factor [K05452]
* 122769592: melanoma receptor tyrosine-protein kinase-like isoform X1 [K04361; EC 2.7.10.1]
* egfra (122770192): epidermal growth factor receptor isoform X1 [K04361; EC 2.7.10.1]
* erbb2 (122762905): receptor tyrosine-protein kinase erbB-2 [K05083; EC 2.7.10.1]
* erbb3b (122776600): receptor tyrosine-protein kinase erbB-3b [K05084; EC 2.7.10.1]
* erbb3a (122768406): receptor tyrosine-protein kinase erbB-3a [K05084; EC 2.7.10.1]
* 122764218: receptor tyrosine-protein kinase erbB-4-like [K05085; EC 2.7.10.1]
* 122765406: receptor tyrosine-protein kinase erbB-4-like [K05085; EC 2.7.10.1]
* pdgfra (122780311): platelet-derived growth factor receptor alpha isoform X1 [K04363; EC 2.7.10.1]
* 122762812: platelet-derived growth factor receptor beta-like [K05089; EC 2.7.10.1]
* pdgfrb (122778422): platelet-derived growth factor receptor beta [K05089; EC 2.7.10.1]
* fgfr1a (122770547): fibroblast growth factor receptor 1-A isoform X1 [K04362; EC 2.7.10.1]
* 122764198: fibroblast growth factor receptor 1-A-like [K04362; EC 2.7.10.1]
* fgfr2 (122781540): fibroblast growth factor receptor 2 isoform X1 [K05093; EC 2.7.10.1]
* si:ch211-167j9.5 (122773086): tyrosine kinase receptor Cad96Ca isoform X1 [K05093; EC 2.7.10.1]
* fgfr3 (122782744): fibroblast growth factor receptor 3 isoform X1 [K05094; EC 2.7.10.1]
* fgfr4 (122779872): fibroblast growth factor receptor 4 [K05095; EC 2.7.10.1]
* kdrl (122778409): vascular endothelial growth factor receptor kdr-like [K05096; EC 2.7.10.1]
* flt4 (122778344): vascular endothelial growth factor receptor 3 [K05097; EC 2.7.10.1]
* kdr (122781150): vascular endothelial growth factor receptor 2 isoform X1 [K05098; EC 2.7.10.1]
* ntrk1 (122775185): high affinity nerve growth factor receptor isoform X1 [K03176; EC 2.7.10.1]
* ntrk2a (122770195): neurotrophic tyrosine kinase, receptor, type 2a [K04360; EC 2.7.10.1]
* ntrk2b (122757981): neurotrophic tyrosine kinase, receptor, type 2b isoform X1 [K04360; EC 2.7.10.1]
* 122761896: NT-3 growth factor receptor-like [K05101; EC 2.7.10.1]
* 122776392: NT-3 growth factor receptor-like isoform X1 [K05101; EC 2.7.10.1]
* met (122776525): hepatocyte growth factor receptor [K05099; EC 2.7.10.1]
* 122768575: macrophage-stimulating protein receptor-like isoform X1 [K05100; EC 2.7.10.1]
* 122768096: macrophage-stimulating protein receptor-like isoform X1 [K05100; EC 2.7.10.1]
* ret (122782182): proto-oncogene tyrosine-protein kinase receptor Ret isoform X1 [K05126; EC 2.7.10.1]
* 122783119: T cell receptor beta chain MC.7.G5-like [K10785]
* plcd1a (122775745): 1-phosphatidylinositol 4,5-bisphosphate phosphodiesterase delta-1a isoform X1 [K05857; EC 3.1.4.11]
* 122776474: 1-phosphatidylinositol 4,5-bisphosphate phosphodiesterase zeta-1-like [K05857; EC 3.1.4.11]
* 122784713: 1-phosphatidylinositol 4,5-bisphosphate phosphodiesterase delta-4-like isoform X1 [K05857; EC 3.1.4.11]
* plcd3a (122785161): 1-phosphatidylinositol 4,5-bisphosphate phosphodiesterase delta-3-A [K05857; EC 3.1.4.11]
* 122759017: 1-phosphatidylinositol 4,5-bisphosphate phosphodiesterase delta-4-like isoform X1 [K05857; EC 3.1.4.11]
* plcd3b (122759331): 1-phosphatidylinositol 4,5-bisphosphate phosphodiesterase delta-3-A [K05857; EC 3.1.4.11]
* 122774430: 1-phosphatidylinositol 4,5-bisphosphate phosphodiesterase delta-1-like isoform X1 [K05857; EC 3.1.4.11]
* 122781695: 1-phosphatidylinositol 4,5-bisphosphate phosphodiesterase beta-1 [K05858; EC 3.1.4.11]
* plcb2 (122765502): 1-phosphatidylinositol 4,5-bisphosphate phosphodiesterase beta-2 isoform X1 [K05858; EC 3.1.4.11]
* plcb3 (122765902): 1-phosphatidylinositol 4,5-bisphosphate phosphodiesterase beta-3 [K05858; EC 3.1.4.11]
* 122783981: 1-phosphatidylinositol 4,5-bisphosphate phosphodiesterase beta-4-like isoform X1 [K05858; EC 3.1.4.11]
* 122784068: 1-phosphatidylinositol 4,5-bisphosphate phosphodiesterase beta-1-like isoform X1 [K05858; EC 3.1.4.11]
* 122781292: 1-phosphatidylinositol 4,5-bisphosphate phosphodiesterase gamma-1-like [K01116; EC 3.1.4.11]
* plcg1 (122777504): 1-phosphatidylinositol 4,5-bisphosphate phosphodiesterase gamma-1 [K01116; EC 3.1.4.11]
* plce1 (122758993): 1-phosphatidylinositol 4,5-bisphosphate phosphodiesterase epsilon-1 [K05860; EC 3.1.4.11]
* itpr1b (122768001): inositol 1,4,5-trisphosphate receptor type 1 isoform X1 [K04958]
* 122768475: inositol 1,4,5-trisphosphate receptor type 1 isoform X1 [K04958]
* itpr2 (122775623): inositol 1,4,5-trisphosphate receptor type 2 [K04959]
* itpr3 (122777265): inositol 1,4,5-trisphosphate receptor type 3 isoform X1 [K04960]
* 122766606: ADP-ribosyl cyclase/cyclic ADP-ribose hydrolase 1-like isoform X1 [K01242; EC 3.2.2.6, 2.4.99.20]
* 122766860: ADP-ribosyl cyclase/cyclic ADP-ribose hydrolase 1-like [K01242; EC 3.2.2.6, 2.4.99.20]
* tpcn1 (122769562): two pore calcium channel protein 1 isoform X1 [K16896]
* tpcn2 (122760585): two pore calcium channel protein 2 [K14077]
* 122771639: mucolipin-1-like [K04992]
* 122785781: mucolipin-1-like [K04992]
* mcoln2 (122780793): mucolipin-2 [K04993]
* 122759985: mucolipin-3-like [K04994]
* mcoln3b (122780887): mucolipin-3 isoform X1 [K04994]
* mcoln3a (122779503): mucolipin-3 [K04994]
* sphk2 (122774804): sphingosine kinase 2 isoform X1 [K04718; EC 2.7.1.91]
* 122770984: sphingosine kinase 1-like [K04718; EC 2.7.1.91]
* 122785854: sphingosine kinase 1 [K04718; EC 2.7.1.91]
* mcu (122781930): calcium uniporter protein, mitochondrial isoform X1 [K20858]
* vdac1 (122780041): voltage-dependent anion-selective channel protein 1 [K05862]
* 122781732: voltage-dependent anion-selective channel protein 2 [K15040]
* 122781733: voltage-dependent anion-selective channel protein 2-like [K15040]
* 122759048: voltage-dependent anion-selective channel protein 2-like [K15040]
* vdac3 (122768947): voltage-dependent anion-selective channel protein 3 isoform X1 [K15041]
* 122784259: voltage-dependent anion-selective channel protein 2-like isoform X1 [K15041]
* slc25a4 (122771188): ADP/ATP translocase 1 [K05863]
* slc25a5 (122778089): ADP/ATP translocase 2 [K05863]
* 122766319: ADP/ATP translocase 3 [K05863]
* si:dkey-251i10.1 (122779536): ADP/ATP translocase 2 [K05863]
* 122760012: peptidyl-prolyl cis-trans isomerase A-like [K09565; EC 5.2.1.8]
* 122781702: peptidyl-prolyl cis-trans isomerase A-like [K09565; EC 5.2.1.8]
* 122765017: peptidyl-prolyl cis-trans isomerase-like [K09565; EC 5.2.1.8]
* 122759368: peptidyl-prolyl cis-trans isomerase A-like [K09565; EC 5.2.1.8]
* 122785705: peptidyl-prolyl cis-trans isomerase-like [K09565; EC 5.2.1.8]
* tnnc1a (122776664): troponin C type 1a (slow) [K05865]
* 122776713: troponin C, slow skeletal and cardiac muscles-like [K05865]
* 122777316: troponin C, skeletal muscle isoform X1 [K12042]
* tnnc2.2 (122777320): troponin C, skeletal muscle [K12042]
* calm2a (122760288): calmodulin 2a (phosphorylase kinase, delta) [K02183]
* 122768619: calglandulin-like [K02183]
* 122775840: calmodulin-like protein 4 [K02183]
* 122782973: calmodulin-1 [K02183]
* calml4a (122772211): calmodulin-like protein 4a [K02183]
* 122783960: calmodulin-1 [K02183]
* 122778620: calmodulin-like [K02183]
* calm3a (122773594): calmodulin 3a (phosphorylase kinase, delta) [K02183]
* 122760604: phosphorylase b kinase gamma catalytic chain, skeletal muscle/heart isoform-like [K00871; EC 2.7.11.19]
* phkg2 (122759311): phosphorylase b kinase gamma catalytic chain, liver/testis isoform [K00871; EC 2.7.11.19]
* phkb (122772125): phosphorylase b kinase regulatory subunit beta isoform X1 [K07190]
* phka2 (122772703): phosphorylase b kinase regulatory subunit alpha, liver isoform isoform X1 [K07190]
* phka1a (122767121): phosphorylase b kinase regulatory subunit alpha, skeletal muscle isoform isoform X1 [K07190]
* 122759250: myosin light chain kinase, smooth muscle-like [K00907; EC 2.7.11.18]
* mylk4b (122780933): myosin light chain kinase 2, skeletal/cardiac muscle isoform X1 [K00907; EC 2.7.11.18]
* 122786945: myosin light chain kinase, smooth muscle-like [K00907; EC 2.7.11.18]
* mylk4a (122767287): myosin light chain kinase 2, skeletal/cardiac muscle isoform X1 [K00907; EC 2.7.11.18]
* mylk5 (122785605): myosin light chain kinase, smooth muscle isoform X1 [K00907; EC 2.7.11.18]
* camk1a (122768651): calcium/calmodulin-dependent protein kinase type 1 isoform X1 [K08794; EC 2.7.11.17]
* 122777763: calcium/calmodulin-dependent protein kinase type 1D-like isoform X1 [K08794; EC 2.7.11.17]
* camk1da (122766258): calcium/calmodulin-dependent protein kinase type 1D [K08794; EC 2.7.11.17]
* 122767817: calcium/calmodulin-dependent protein kinase type 1D-like [K08794; EC 2.7.11.17]
* camk1b (122768294): calcium/calmodulin-dependent protein kinase type 1 isoform X1 [K08794; EC 2.7.11.17]
* camk2b1 (122769541): calcium/calmodulin-dependent protein kinase (CaM kinase) II beta 1 isoform X1 [K04515; EC 2.7.11.17]
* camk2g2 (122781651): calcium/calmodulin-dependent protein kinase type II subunit gamma isoform X1 [K04515; EC 2.7.11.17]
* camk2d2 (122770769): calcium/calmodulin-dependent protein kinase type II delta 2 chain isoform X1 [K04515; EC 2.7.11.17]
* 122783734: calcium/calmodulin-dependent protein kinase type II subunit beta-like isoform X1 [K04515; EC 2.7.11.17]
* 122766468: calcium/calmodulin-dependent protein kinase type II delta 1 chain isoform X1 [K04515; EC 2.7.11.17]
* 122759364: calcium/calmodulin-dependent protein kinase type II subunit gamma-like isoform X1 [K04515; EC 2.7.11.17]
* 122780179: calcium/calmodulin-dependent protein kinase type II subunit alpha [K04515; EC 2.7.11.17]
* si:ch73-60h1.1 (122780873): calcium/calmodulin-dependent protein kinase type IV [K05869; EC 2.7.11.17]
* ppp3cca (122769512): protein phosphatase 3, catalytic subunit, gamma isozyme, a isoform X1 [K04348; EC 3.1.3.16]
* 122765879: serine/threonine-protein phosphatase 2B catalytic subunit alpha isoform isoform X1 [K04348; EC 3.1.3.16]
* ppp3cb (122778400): serine/threonine-protein phosphatase 2B catalytic subunit beta isoform isoform X1 [K04348; EC 3.1.3.16]
* ppp3ccb (122758340): protein phosphatase 3, catalytic subunit, gamma isozyme, b isoform X1 [K04348; EC 3.1.3.16]
* ppp3ca (122780171): serine/threonine-protein phosphatase 2B catalytic subunit alpha isoform [K04348; EC 3.1.3.16]
* 122781544: calcineurin subunit B type 1 [K06268]
* ppp3r1b (122770844): calcineurin subunit B type 1b [K06268]
* tfeb (122768441): transcription factor EB isoform X1 [K15590]
* 122775063: nuclear factor of activated T-cells, cytoplasmic 1-like isoform X1 [K04446]
* nfatc1 (122786202): nuclear factor of activated T-cells, cytoplasmic 1 [K04446]
* nfatc2a (122777768): nuclear factor of activated T-cells, cytoplasmic 2 isoform X1 [K17332]
* 122767575: nuclear factor of activated T-cells, cytoplasmic 2-like isoform X1 [K17332]
* 122762476: nuclear factor of activated T-cells, cytoplasmic 3-like [K17333]
* 122764778: nuclear factor of activated T-cells, cytoplasmic 3-like [K17333]
* 122772618: nuclear factor of activated T-cells, cytoplasmic 3-like [K17333]
* 122778828: nuclear factor of activated T-cells, cytoplasmic 3-like [K17333]
* nfatc4 (122770718): nuclear factor of activated T-cells, cytoplasmic 4 [K17334]
* nos1 (122769681): nitric oxide synthase, brain isoform X1 [K13240; EC 1.14.13.39]
* 122768743: calcium/calmodulin-dependent 3',5'-cyclic nucleotide phosphodiesterase 1B-like isoform X1 [K13755; EC 3.1.4.17]
* 122760832: calcium/calmodulin-dependent 3',5'-cyclic nucleotide phosphodiesterase 1A-like [K13755; EC 3.1.4.17]
* pde1ca (122769367): calcium/calmodulin-dependent 3',5'-cyclic nucleotide phosphodiesterase 1C [K13755; EC 3.1.4.17]
* pde1cb (122765028): calcium/calmodulin-dependent 3',5'-cyclic nucleotide phosphodiesterase 1A isoform X1 [K13755; EC 3.1.4.17]
* ptk2bb (122784027): protein tyrosine kinase 2 beta, b isoform X1 [K05871; EC 2.7.10.2]
* itpka (122782754): inositol-trisphosphate 3-kinase A isoform X1 [K00911; EC 2.7.1.127]
* itpkb (122784150): inositol-trisphosphate 3-kinase B isoform X1 [K00911; EC 2.7.1.127]
* itpkcb (122773215): inositol-trisphosphate 3-kinase Cb [K00911; EC 2.7.1.127]
* si:ch73-22a13.3 (122778965): inositol-trisphosphate 3-kinase B [K00911; EC 2.7.1.127]
* 122771238: protein kinase C alpha type-like [K02677; EC 2.7.11.13]
* prkcab (122785514): protein kinase C alpha type isoform X1 [K02677; EC 2.7.11.13]
* 122770953: LOW QUALITY PROTEIN: protein kinase C beta type-like [K19662; EC 2.7.11.13]
* prkcbb (122784934): protein kinase C beta type isoform X1 [K19662; EC 2.7.11.13]
* prkcg (122774138): protein kinase C gamma type [K19663; EC 2.7.11.13]

## Compounds on the reference map, across all species
ATP; NADH; Calcium cation; Diacylglycerol; 3',5'-Cyclic AMP; D-myo-Inositol 1,4,5-trisphosphate; Sodium cation; Sphingosine 1-phosphate; 1-Phosphatidyl-1D-myo-inositol 3,5-bisphosphate; Cyclic ADP-ribose; Nicotinic acid adenine dinucleotide phosphate

The pathway described above: Calcium signaling pathway - Solea senegalensis (Senegalese sole)
KEGG pathway ssen04020
Class: Environmental Information Processing > Signal transduction

Ca2+ that enters the cell from the outside is a principal source of signal Ca2+. Entry of Ca2+ is driven by the presence of a large electrochemical gradient across the plasma membrane. Cells use this external source of signal Ca2+ by activating various entry channels with widely different properties. The voltage-operated channels (VOCs) are found in excitable cells and generate the rapid Ca2+ fluxes that control fast cellular processes. There are many other Ca2+-entry channels, such as the receptor-operated channels (ROCs), for example the NMDA (N-methyl-D-aspartate) receptors (NMDARs) that respond to glutamate. There also are second-messenger-operated channels (SMOCs) and store-operated channels (SOCs). The other principal source of Ca2+ for signalling is the internal stores that are located primarily in the endoplasmic/sarcoplasmic reticulum (ER/SR), in which inositol-1,4,5-trisphosphate receptors (IP3Rs) or ryanodine receptors (RYRs) regulate the release of Ca2+. The principal activator of these channels is Ca2+ itself and this process of Ca2+-induced Ca2+ release is central to the mechanism of Ca2+ signalling. Various second messengers or modulators also control the release of Ca2+. IP3, which is generated by pathways using different isoforms of phospholipase C (PLCbeta, delta, epsilon, gamma and zeta), regulates the IP3Rs. Cyclic ADP-ribose (cADPR) releases Ca2+ via RYRs. Nicotinic acid adenine dinucleotide phosphate (NAADP) may activate a distinct Ca2+ release mechanism on separate acidic Ca2+ stores. Ca2+ release via the NAADP-sensitive mechanism may also feedback onto either RYRs or IP3Rs. cADPR and NAADP are generated by CD38. This enzyme might be sensitive to the cellular metabolism, as ATP and NADH inhibit it. The influx of Ca2+ from the environment or release from internal stores causes a very rapid and dramatic increase in cytoplasmic calcium concentration, which has been widely exploited for signal transduction. Some proteins, such as troponin C (TnC) involved in muscle contraction, directly bind to and sense Ca2+. However, in other cases Ca2+ is sensed through intermediate calcium sensors such as calmodulin (CALM).

## Related pathways
* MAPK signaling pathway; Phosphatidylinositol signaling system; Apoptosis
